Citrate cycle (TCA cycle) in Pyrolobus fumarii 1A
Subsystem of KBase model GCF_000223395.1, a genome-scale metabolic model of Pyrolobus fumarii 1A. It holds 5 reactions and 7 genes.
The model file names no subsystems; reactions are grouped by the subsystem or pathway that their identifiers have in BiGG, VMH, KEGG or MetaCyc, so a group may be only a fragment of its pathway.

reaction | equation | compartment | EC | gene rule | PMID
(S)-malate:NAD+ oxidoreductase | NAD + L-Malate ⇌ NADH + Oxaloacetate + H+ | cytosol | 1.1.1.299, 1.1.1.37 | PYRFU_RS03110 | -
acetyl-CoA:oxaloacetate C-acetyltransferase (thioester-hydrolysing) | H2O + Acetyl-CoA + Oxaloacetate → CoA + H+ + Citrate | cytosol | 2.3.3.1, 2.3.3.16, 2.3.3.3 | PYRFU_RS06410 | -
Succinate:CoA ligase (ADP-forming) | ATP + CoA + Succinate ⇌ ADP + Phosphate + Succinyl-CoA | cytosol | 6.2.1.5 | sucC [PYRFU_RS05975] and sucD [PYRFU_RS05970] | -
Isocitrate:NAD+ oxidoreductase (decarboxylating) | NAD + Isocitrate → NADH + CO2 + 2-Oxoglutarate | cytosol | 1.1.1.286, 1.1.1.41 | PYRFU_RS05270 | -
(S)-malate hydro-lyase (fumarate-forming) | L-Malate ⇌ H2O + Fumarate | cytosol | 4.2.1.2 | PYRFU_RS05170 and PYRFU_RS06250 | -